Methylglyoxal degradation in Pleomorphomonas carboxyditropha

Class: Secondary metabolite metabolism. Proteins placed by automatic annotation (unreviewed entries).

Sub-pathway: (R)-lactate from methylglyoxal
Step 2 of 2: hydroxyacylglutathione hydrolase (EC 3.1.2.6). Genes: gloB (CJ014_15705, A0A2G9WUM6)
  an S-(2-hydroxyacyl)glutathione + H2O = a 2-hydroxy carboxylate + glutathione + H(+) [RHEA:21864]
